TRNA-queuosine biosynthesis in Afifella marina DSM 2698

Class: tRNA modification. Proteins placed by automatic annotation (unreviewed entries).

Member: tRNA-guanosine(34) preQ1 transglycosylase (EC 2.4.2.29). Genes: tgt (SAMN03080610_01990, A0A1G5NI93)
  7-aminomethyl-7-carbaguanine + guanosine(34) in tRNA = 7-aminomethyl-7-carbaguanosine(34) in tRNA + guanine [RHEA:24104]
Member: S-adenosylmethionine:tRNA ribosyltransferase-isomerase (EC 2.4.99.17). Genes: queA (SAMN03080610_01989, A0A1G5NGD0)
  7-aminomethyl-7-carbaguanosine(34) in tRNA + S-adenosyl-L-methionine = epoxyqueuosine(34) in tRNA + adenine + L-methionine + 2 H(+) [RHEA:32155]
